# External stimuli response > light

Organism: Chenopodium quinoa
Source: MapMan bin assignment (PLAZA 5.0)

External stimuli response > light > red/far red light (25):
- AUR62008898
- AUR62010805
- AUR62012488
- AUR62012768
- AUR62015008
- AUR62015122
- AUR62016209
- AUR62017871
- AUR62031810
- LOC110681969 (phytochrome A-like)
- LOC110688328 (protein GRAVITROPIC IN THE LIGHT 1-like)
- LOC110693515 (F-box/kelch-repeat protein At1g30090-like)
- LOC110701954 (E3 ubiquitin-protein ligase COP1-like)
- LOC110704785 (uncharacterized LOC110704785)
- LOC110707517 (protein FAR-RED ELONGATED HYPOCOTYL 1-like)
- LOC110710087 (protein FAR-RED ELONGATED HYPOCOTYL 1-like)
- LOC110714511 (protein SUPPRESSOR OF PHYA-105 1-like)
- LOC110722653 (protein SPA1-RELATED 2-like)
- LOC110725180 (protein SUPPRESSOR OF PHYA-105 1-like)
- LOC110727873 (phytochrome A-associated F-box protein-like)
- LOC110730828 (phytochrome C-like)
- LOC110731282 (E3 ubiquitin-protein ligase COP1-like)
- LOC110737651 (protein SPA1-RELATED 4-like)
- LOC110738228 (phytochrome B-like)
- LOC110739240 (phytochrome A-associated F-box protein-like)

External stimuli response > light > UV-A/blue light (48):
AUR62002258, AUR62010219, AUR62013215, AUR62015475, AUR62018475, AUR62018515, AUR62020904, AUR62020949, AUR62021314, AUR62021705, AUR62025839, AUR62026275, AUR62026301, AUR62026637, AUR62028788, AUR62028856, AUR62029874, AUR62034777, LOC110683785, LOC110683995, LOC110684152, LOC110686047, LOC110687809, LOC110688505, LOC110689435,
LOC110692264, LOC110695486, LOC110696294, LOC110698015, LOC110698454, LOC110700490, LOC110700574, LOC110704165, LOC110705102, LOC110706590, LOC110707298, LOC110709639, LOC110709935, LOC110710195, LOC110710348, LOC110713597, LOC110713667, LOC110714058, LOC110714964, LOC110718119, LOC110720001, LOC110721172, LOC110726549

External stimuli response > light > UV-B light (6):
AUR62023672, AUR62002522, LOC110701299, LOC110736632, AUR62024899, AUR62030640

Identifier: 26.1
Parent bin: External stimuli response
Child terms with annotated genes: External stimuli response > light > red/far red light (25); External stimuli response > light > UV-A/blue light (48); External stimuli response > light > UV-B light (6)
